MapMan bin: Cell wall organisation > lignin > monolignol biosynthesis > cinnamoyl-CoA reductase (CCR)
Species: Amborella trichopoda
Database: MapMan bin assignment (PLAZA 5.0)
Identifier: 21.6.1.5
Parent bin: Cell wall organisation > lignin > monolignol biosynthesis

Genes assigned to this bin (1):
- ATR0739G144
